# Multi-process regulation > phosphatidylinositol and inositol phosphate system > biosynthesis > phosphatidylinositol kinase activities > phosphatidylinositol 3-phosphate 5-kinase (FAB1)

Organism: Digitaria exilis
Source: MapMan bin assignment (PLAZA 5.0)

Genes assigned to this bin (18):
- Dexi4B01G0010990
- Dexi6B01G0000290
- Dexi6A01G0014050
- Dexi4B01G0014000
- Dexi5B01G0034090
- Dexi6A01G0015170
- Dexi2B01G0011910
- Dexi2A01G0012720
- Dexi6B01G0013440
- Dexi7B01G0024690
- Dexi5A01G0033970
- Dexi2B01G0016100
- Dexi4A01G0013970
- Dexi7A01G0024130
- Dexi4A01G0010660
- Dexi2A01G0017160
- Dexi6B01G0012350
- Dexi6A01G0000480

Identifier: 27.5.1.4.4
Parent bin: Multi-process regulation > phosphatidylinositol and inositol phosphate system > biosynthesis > phosphatidylinositol kinase activities
